Phosphatidylglycerol biosynthesis in Umbelopsis isabellina

Class: Phospholipid metabolism. Proteins placed by automatic annotation (unreviewed entries).

Sub-pathway: phosphatidylglycerol from CDP-diacylglycerol
Step 1 of 2: CDP-diacylglycerol--glycerol-3-phosphate 1-phosphatidyltransferase (EC 2.7.8.5). Genes: INT43_006942 (A0A8H7UDU5)
  a CDP-1,2-diacyl-sn-glycerol + sn-glycerol 3-phosphate = a 1,2-diacyl-sn-glycero-3-phospho-(1'-sn-glycero-3'-phosphate) + CMP + H(+) [RHEA:12593]
